Quinolate metabolism in Microcebus murinus

Class: Secondary metabolite metabolism. Proteins placed by automatic annotation (unreviewed entries).

Member: aminocarboxymuconate-semialdehyde decarboxylase (EC 4.1.1.45). Genes: ACMSD (A0A8C5V1F0)
  (2Z,4Z)-2-amino-3-carboxymuconate 6-semialdehyde + H(+) = 2-aminomuconate 6-semialdehyde + CO2 [RHEA:16557]
